FAD biosynthesis in Rodentibacter rarus

Class: Cofactor biosynthesis. Proteins placed by automatic annotation (unreviewed entries).

Sub-pathway: FAD from FMN
Step 1 of 1: FAD synthase (EC 2.7.7.2); riboflavin kinase (EC 2.7.1.26). Genes: BKK50_01380 (A0A1V3IRH2)
  FMN + ATP + H(+) = FAD + diphosphate [RHEA:17237]
  riboflavin + ATP = FMN + ADP + H(+) [RHEA:14357]
